Organism: Alkalicoccus daliensis. Proteins placed by automatic annotation (unreviewed entries).

Member: dTDP-4-dehydrorhamnose 3,5-epimerase (EC 5.1.3.13). Genes: SAMN04488053_101165 (A0A1G9ZMT1)
  dTDP-4-dehydro-6-deoxy-alpha-D-glucose = dTDP-4-dehydro-beta-L-rhamnose [RHEA:16969]

Pathway: dTDP-L-rhamnose biosynthesis (carbohydrate biosynthesis) in Alkalicoccus daliensis.
